Zebrafish-GEM: Fatty acid oxidation (part 2 of 3)
Organism: Danio rerio
435 reactions and 68 genes.

155. Beta Oxidation of Long Chain Fatty Acid (MAR00916), EC 1.3.8.7
   arachidonoyl-CoA + 9 CoA + 5 FAD + 9 H2O + 9 NAD+ → 10 acetyl-CoA + 5 FADH2 + 9 H+ + 9 NADH  (mitochondria)
   Genes: acadm or acads
   Evidence: PMID 2565344, 3035565

156. acyl-CoA oxidase (MAR03366), EC 1.3.3.6
   arachidonoyl-CoA + O2 → 2-trans-cis,cis,cis,cis-4,8,11,14-eicosapentaenoyl-CoA + H2O2  (mitochondria)
   Genes: acox1
   Evidence: PMID 10407780, 7775433

157. Fatty Acid Beta Oxidation (C20:4->C18:4), Mitochondrial (MAR05373)
   arachidonoyl-CoA + CoA + FAD + H2O + NAD+ → acetyl-CoA + FADH2 + H+ + NADH + 3,6,9,12-octadecatetraenoyl-CoA  (mitochondria)
   Genes: acadvl and (hadhaa or hadhab) and hadhb
   Evidence: PMID 20195903, 20490924, 17143551

158. Isomerization of (C18:4), Mitochondrial (MAR05367), EC 5.3.3.8
   3,6,9,12-octadecatetraenoyl-CoA → 2,6,9,12-octadecatetraenoyl-CoA  (mitochondria)
   Genes: eci1
   Evidence: PMID 15351645

159. Fatty Acid Beta Oxidation (C18:4->C16:3), Mitochondrial (MAR05360)
   CoA + H2O + NAD+ + 2,6,9,12-octadecatetraenoyl-CoA → (4Z,7Z,10Z)-hexadecatrienoyl-CoA + acetyl-CoA + H+ + NADH  (mitochondria)
   Genes: (hadhaa or hadhab) and hadhb
   Evidence: PMID 20195903, 20490924, 17143551

160. Beta Oxidation of Long Chain Fatty Acid (MAR00970), EC 4.2.1.74
   (4Z,7Z,10Z,13Z,16Z,19Z)-docosahexaenoyl-CoA + CoA + H2O + NAD+ → (5Z,8Z,11Z,14Z,17Z)-eicosapentaenoyl-CoA + acetyl-CoA + H+ + NADH  (mitochondria)
   Genes: (acadl and eci1 and ech1 and decr1 and (hadhaa or hadhab) and hadhb) or (acadl and eci2 and ech1 and decr1 and (hadhaa or hadhab) and hadhb) or (acad9 and eci1 and ech1 and decr1 and (hadhaa or hadhab) and hadhb) or (acad9 and eci2 and ech1 and decr1 and (hadhaa or hadhab) and hadhb)
   Evidence: PMID 2565344, 3035565

161. Beta Oxidation of Fatty Acid (MAR00923), EC 4.2.1.74
   (5Z,8Z,11Z,14Z,17Z)-eicosapentaenoyl-CoA + CoA + H2O + NAD+ → (6Z,9Z,12Z,15Z)-octadecatetraenoyl-CoA + acetyl-CoA + H+ + NADH  (mitochondria)
   Genes: acadm or acads

162. Fatty Acid Beta Oxidation (C20:5->C18:5), Mitochondrial (MAR05376)
   (5Z,8Z,11Z,14Z,17Z)-eicosapentaenoyl-CoA + CoA + FAD + H2O + NAD+ → acetyl-CoA + FADH2 + H+ + NADH + 3,6,9,12,15-octadecapentenoyl-CoA  (mitochondria)
   Genes: acadvl and (hadhaa or hadhab) and hadhb
   Evidence: PMID 20195903, 20490924, 17143551

163. Isomerization (C18:5), Mitochondrial (MAR05370), EC 5.3.3.8
   3,6,9,12,15-octadecapentenoyl-CoA → 2,6,9,12,15-octadecapentenoyl-CoA  (mitochondria)
   Genes: eci1
   Evidence: PMID 15351645

164. Fatty Acid Beta Oxidation (C18:5->C16:4), Mitochondrial (MAR05369)
   CoA + H2O + NAD+ + 2,6,9,12,15-octadecapentenoyl-CoA → acetyl-CoA + H+ + NADH + 4,7,10,13-hexadecatetraenoyl-CoA  (mitochondria)
   Genes: acadvl and (hadhaa or hadhab) and hadhb
   Evidence: PMID 20195903, 20490924, 17143551

165. acyl-CoA thioesterase (MAR11752), EC 3.1.2.2
   (5Z,8Z,11Z,14Z,17Z)-eicosapentaenoyl-CoA + H2O → CoA + H+ + 5,8,11,14,17-eicosapentenoic acid  (mitochondria)
   Genes: acot7 or acot8 or acot13 or acot20 or acot21 or acot22
   Evidence: PMID 11755680

166. Beta Oxidation of Long Chain Fatty Acid (MAR00975), EC 4.2.1.74
   (15Z)-tetracosenoyl-CoA + 3 CoA + 3 FAD + 3 H2O + 3 NAD+ → 3 acetyl-CoA + 3 FADH2 + 3 H+ + 3 NADH + oleoyl-CoA  (peroxisome)
   Genes: (acaa1 and hsd17b4 and acox1) or (acaa1 and ehhadh and acox1)

167. Beta Oxidation of Long Chain Fatty Acid (MAR00977), EC 4.2.1.74
   (9Z,12Z,15Z,18Z)-tetracosatetraenoyl-CoA + CoA + FAD + H2O + NAD+ → (7Z,10Z,13Z,16Z)-docosatetraenoyl-CoA + acetyl-CoA + FADH2 + H+ + NADH  (peroxisome)
   Genes: (acaa1 and hsd17b4 and acox1) or (acaa1 and ehhadh and acox1)

168. Beta Oxidation of Long Chain Fatty Acid (MAR00978), EC 4.2.1.74
   (9Z,12Z,15Z,18Z,21Z)-tetracosapentaenoyl-CoA + CoA + FAD + H2O + NAD+ → (7Z,10Z,13Z,16Z,19Z)-docosapentaenoyl-CoA + acetyl-CoA + FADH2 + H+ + NADH  (peroxisome)
   Genes: (acaa1 and hsd17b4 and acox1) or (acaa1 and ehhadh and acox1)

169. Beta Oxidation of Long Chain Fatty Acid (MAR00982), EC 4.2.1.74
   (6Z,9Z,12Z,15Z,18Z)-tetracosapentaenoyl-CoA + CoA + FAD + H2O + NAD+ → (4Z,7Z,10Z,13Z,16Z)-docosapentaenoyl-CoA + acetyl-CoA + FADH2 + H+ + NADH  (peroxisome)
   Genes: (acaa1 and hsd17b4 and acox1) or (acaa1 and ehhadh and acox1)

170. Beta Oxidation of Long Chain Fatty Acid (MAR00968), EC 4.2.1.74
   (4Z,7Z,10Z,13Z,16Z)-docosapentaenoyl-CoA + CoA + FAD + H2O + NAD+ → (5Z,8Z,11Z,14Z,17Z)-eicosapentaenoyl-CoA + acetyl-CoA + FADH2 + H+ + NADH  (peroxisome)
   Genes: (acaa1 and hsd17b4 and acox1) or (acaa1 and ehhadh and acox1)

171. Beta Oxidation of Long Chain Fatty Acid (MAR00927), EC 4.2.1.74
   (5Z,8Z,11Z,14Z,17Z)-eicosapentaenoyl-CoA + CoA + H2O + NAD+ → (6Z,9Z,12Z,15Z)-octadecatetraenoyl-CoA + acetyl-CoA + H+ + NADH  (peroxisome)
   Genes: (acaa1 and ehhadh and acox1) or (acaa1 and hsd17b4 and acox1)

172. Beta Oxidation of Long Chain Fatty Acid (MAR00833), EC 4.2.1.74
   (6Z,9Z,12Z,15Z)-octadecatetraenoyl-CoA + 5 CoA + FAD + 5 H2O + 5 NAD+ → 5 acetyl-CoA + FADH2 + 5 H+ + 5 NADH + octanoyl-CoA  (peroxisome)
   Genes: (acaa1 and hsd17b4 and acox1) or (acaa1 and ehhadh and acox1)

173. Fatty Acid Beta Oxidation (C18:4->C16:4), Peroxisomal (MAR05366)
   (6Z,9Z,12Z,15Z)-octadecatetraenoyl-CoA + CoA + FAD + H2O + NAD+ → acetyl-CoA + FADH2 + H+ + NADH + 4,7,10,13-hexadecatetraenoyl-CoA  (peroxisome)
   Genes: acaa1 and ehhadh and hsd17b4 and acox1
   Evidence: PMID 20558530

174. Fatty Acid Beta Oxidation (C16:4->C16:5), Peroxisomal (MAR05300), EC 1.3.3.6
   FAD + 4,7,10,13-hexadecatetraenoyl-CoA → FADH2 + 2,4,7,10,13-hexadecapentaenoyl-CoA  (peroxisome)
   Genes: acox1
   Evidence: PMID 18536048, 17458872

175. Fatty Acid Beta Oxidation (C16:5->C16:4), Peroxisomal (MAR05321), EC 1.3.1.124
   H+ + NADPH + 2,4,7,10,13-hexadecapentaenoyl-CoA → NADP+ + 3,7,10,13-hexadecatetraenoyl-CoA  (peroxisome)
   Genes: decr2
   Evidence: PMID 11514237

176. Isomerization (C16:4), Peroxisomal (MAR05309)
   3,7,10,13-hexadecatetraenoyl-CoA → 2,7,10,13-hexadecatetraenoyl-CoA  (peroxisome)
   Genes: ehhadh or eci2
   Evidence: PMID 1495956, 2303409, 10419495, 3582650

177. Fatty Acid Beta Oxidation (C16:4->C14:3), Peroxisomal (MAR05256)
   CoA + H2O + NAD+ + 2,7,10,13-hexadecatetraenoyl-CoA → acetyl-CoA + H+ + NADH + 5,8,11-tetradecatrienoyl-CoA  (peroxisome)
   Genes: acaa1 and ehhadh and hsd17b4
   Evidence: PMID 7876265, 20558530

178. Fatty Acid Beta Oxidation (C14:3->C12:3), Peroxisomal (MAR05178)
   CoA + FAD + H2O + NAD+ + 5,8,11-tetradecatrienoyl-CoA → acetyl-CoA + FADH2 + H+ + NADH + 3,6,9-dodecatrienoyl-CoA  (peroxisome)
   Genes: acaa1 and ehhadh and hsd17b4 and acox1
   Evidence: PMID 20558530

179. Isomerization (C12:3), Peroxisomal (MAR05093)
   3,6,9-dodecatrienoyl-CoA → 2,6,9-dodecatrienoyl-CoA  (peroxisome)
   Genes: ehhadh or eci2
   Evidence: PMID 1495956, 2303409, 10419495, 3582650

180. Fatty Acid Beta Oxidation (C12:3->C10:2), Peroxisomal (MAR05086)
   CoA + H2O + NAD+ + 2,6,9-dodecatrienoyl-CoA → acetyl-CoA + H+ + NADH + 4,7-decadienoyl-CoA  (peroxisome)
   Genes: acaa1 and ehhadh and hsd17b4
   Evidence: PMID 20558530, 20064629

181. Fatty Acid Beta Oxidation (C10:2->C10:3), Peroxisomal (MAR04981), EC 1.3.3.6
   FAD + 4,7-decadienoyl-CoA → FADH2 + 2,4,7-decatrienoyl-CoA  (peroxisome)
   Genes: acox1
   Evidence: PMID 18536048, 17458872

182. Fatty Acid Beta Oxidation (C10:3->C10:2), Peroxisomal (MAR05017), EC 1.3.1.124
   H+ + NADPH + 2,4,7-decatrienoyl-CoA → NADP+ + 3,7-decadienoyl-CoA  (peroxisome)
   Genes: decr2
   Evidence: PMID 11514237

183. Isomerization (C10:2), Peroxisomal (MAR04991)
   3,7-decadienoyl-CoA → 2,7-decadienoyl-CoA  (peroxisome)
   Genes: ehhadh or eci2
   Evidence: PMID 1495956, 2303409, 10419495, 3582650

184. Fatty Acid Beta Oxidation (C10:2->C8:1), Peroxisomal (MAR04987)
   CoA + H2O + NAD+ + 2,7-decadienoyl-CoA → acetyl-CoA + H+ + NADH + 5-octenoyl-CoA  (peroxisome)
   Genes: acaa1 and ehhadh and hsd17b4
   Evidence: PMID 20558530

185. Fatty Acid Beta Oxidation (C8:1->C6:1), Peroxisomal (MAR06322)
   CoA + FAD + H2O + NAD+ + 5-octenoyl-CoA → acetyl-CoA + FADH2 + H+ + NADH + 3-hexenoyl-CoA  (peroxisome)
   Genes: acaa1 and ehhadh and hsd17b4 and acox1
   Evidence: PMID 20558530

186. Isomerization (C6:1), Peroxisomal (MAR06282)
   3-hexenoyl-CoA → (2E)-hexenoyl-CoA  (peroxisome)
   Genes: ehhadh or eci2
   Evidence: PMID 1495956, 2303409, 10419495, 3582650

187. Fatty Acid Beta Oxidation (C6:1->C4:0), Peroxisomal (MAR06280)
   (2E)-hexenoyl-CoA + CoA + H2O + NAD+ → acetyl-CoA + butyryl-CoA + H+ + NADH  (peroxisome)
   Genes: acaa1 and ehhadh and hsd17b4
   Evidence: PMID 20064629

188. Fatty Acid Beta Oxidation (C22:5->C22:6), Peroxisomal (MAR05382), EC 1.3.3.6
   (4Z,7Z,10Z,13Z,16Z)-docosapentaenoyl-CoA + FAD → FADH2 + 2,4,7,10,13,16-docosahexenoyl-CoA  (peroxisome)
   Genes: acox1
   Evidence: PMID 18536048, 17458872

189. Fatty Acid Beta Oxidation (C22:6->C22:5), Peroxisomal (MAR05405), EC 1.3.1.124
   H+ + NADPH + 2,4,7,10,13,16-docosahexenoyl-CoA → NADP+ + 3,7,10,13,16-docosapentenoyl-CoA  (peroxisome)
   Genes: decr2
   Evidence: PMID 11514237

190. Isomerization (C22:5), Peroxisomal (MAR05402)
   3,7,10,13,16-docosapentenoyl-CoA → (2E,7Z,10Z,13Z,16Z)-docosapentaenoyl-CoA  (peroxisome)
   Genes: ehhadh or eci2
   Evidence: PMID 1495956, 2303409, 10419495, 3582650

191. Fatty Acid Beta Oxidation (C22:5->C20:4), Peroxisomal (MAR05379)
   (2E,7Z,10Z,13Z,16Z)-docosapentaenoyl-CoA + CoA + H2O + NAD+ → acetyl-CoA + arachidonoyl-CoA + H+ + NADH  (peroxisome)
   Genes: acaa1 and ehhadh and hsd17b4
   Evidence: PMID 20064629

192. Beta Oxidation of Long Chain Fatty Acid (MAR01001), EC 4.2.1.74
   (6Z,9Z,12Z,15Z,18Z,21Z)-tetracosahexaenoyl-CoA + CoA + FAD + H2O + NAD+ → (4Z,7Z,10Z,13Z,16Z,19Z)-docosahexaenoyl-CoA + acetyl-CoA + FADH2 + H+ + NADH  (peroxisome)
   Genes: (acaa1 and hsd17b4 and acox1) or (acaa1 and ehhadh and acox1)

193. Beta Oxidation of Long Chain Fatty Acid (MAR00972), EC 4.2.1.74
   (4Z,7Z,10Z,13Z,16Z,19Z)-docosahexaenoyl-CoA + CoA + H2O + NAD+ → (5Z,8Z,11Z,14Z,17Z)-eicosapentaenoyl-CoA + acetyl-CoA + H+ + NADH  (peroxisome)
   Genes: (acaa1 and hsd17b4 and acox1) or (acaa1 and ehhadh and acox1)

194. Beta Oxidation of Long Chain Fatty Acid (MAR01005), EC 4.2.1.74
   CoA + FAD + H2O + hexacosanoyl-CoA + NAD+ → acetyl-CoA + FADH2 + H+ + NADH + tetracosanoyl-CoA  (peroxisome)
   Genes: (acaa1 and hsd17b4 and acox1) or (acaa1 and ehhadh and acox1)

195. Beta Oxidation of Long Chain Fatty Acid (MAR00974), EC 4.2.1.74
   2 CoA + 2 FAD + 2 H2O + 2 NAD+ + tetracosanoyl-CoA → 2 acetyl-CoA + eicosanoyl-CoA + 2 FADH2 + 2 H+ + 2 NADH  (peroxisome)
   Genes: (acaa1 and hsd17b4 and acox1) or (acaa1 and ehhadh and acox1)

196. Beta Oxidation of Long Chain Fatty Acid (MAR00872), EC 4.2.1.74
   CoA + eicosanoyl-CoA + FAD + H2O + NAD+ → acetyl-CoA + FADH2 + H+ + NADH + stearoyl-CoA  (peroxisome)
   Genes: (acaa1 and hsd17b4 and acox1) or (acaa1 and ehhadh and acox1)

197. Beta Oxidation of Long Chain Fatty Acid (MAR00777), EC 2.3.1.16
   CoA + FAD + H2O + NAD+ + stearoyl-CoA → acetyl-CoA + FADH2 + H+ + NADH + palmitoyl-CoA  (peroxisome)
   Genes: (acaa1 and hsd17b4 and acox1) or (acaa1 and ehhadh and acox1)

198. Beta Oxidation of Long Chain Fatty Acid (MAR00759), EC 4.2.1.74
   4 CoA + 4 FAD + 4 H2O + 4 NAD+ + palmitoyl-CoA → 4 acetyl-CoA + 4 FADH2 + 4 H+ + 4 NADH + octanoyl-CoA  (peroxisome)
   Genes: (acaa1 and hsd17b4 and acox1) or (acaa1 and ehhadh and acox1)

199. palmitoyl-CoA:L-carnitine O-palmitoyltransferase (MAR02121), EC 2.3.1.21
   L-carnitine + palmitoyl-CoA ⇌ CoA + L-palmitoylcarnitine  (peroxisome)
   Genes: (cpt1aa or cpt1ab) and cpt2
   Evidence: PMID 1735445, 1988962, 2355017, 6361812, 7892212

200. Fatty Acid Beta Oxidation (C16->C14), Peroxisomal (MAR05327)
   CoA + FAD + H2O + NAD+ + palmitoyl-CoA → acetyl-CoA + FADH2 + H+ + myristoyl-CoA + NADH  (peroxisome)
   Genes: acaa1 and ehhadh and hsd17b4 and acox1
   Evidence: PMID 11411544, 7876265

201. Fatty Acid Beta Oxidation (C14->C12), Peroxisomal (MAR05180)
   CoA + FAD + H2O + myristoyl-CoA + NAD+ → acetyl-CoA + FADH2 + H+ + lauroyl-CoA + NADH  (peroxisome)
   Genes: acaa1 and ehhadh and hsd17b4 and acox1
   Evidence: PMID 11411544

202. Fatty Acid Beta Oxidation (C12->C10), Peroxisomal (MAR05097)
   CoA + FAD + H2O + lauroyl-CoA + NAD+ → acetyl-CoA + decanoyl-CoA + FADH2 + H+ + NADH  (peroxisome)
   Genes: acaa1 and ehhadh and hsd17b4 and acox1
   Evidence: PMID 11411544

203. Fatty Acid Beta Oxidation (C10->C8), Peroxisomal (MAR05025)
   CoA + decanoyl-CoA + FAD + H2O + NAD+ → acetyl-CoA + FADH2 + H+ + NADH + octanoyl-CoA  (peroxisome)
   Genes: acaa1 and ehhadh and hsd17b4 and acox1
   Evidence: PMID 11411544

204. Fatty Acid Beta Oxidation (C24->C22), Peroxisomal (MAR05431)
   CoA + FAD + H2O + NAD+ + tetracosanoyl-CoA → acetyl-CoA + docosanoyl-CoA + FADH2 + H+ + NADH  (peroxisome)
   Genes: acaa1 and ehhadh and hsd17b4 and acox1
   Evidence: PMID 2117919

205. Fatty Acid Beta Oxidation (C22->C20), Peroxisomal (MAR05421)
   CoA + docosanoyl-CoA + FAD + H2O + NAD+ → acetyl-CoA + eicosanoyl-CoA + FADH2 + H+ + NADH  (peroxisome)
   Genes: acaa1 and ehhadh and hsd17b4 and acox1
   Evidence: PMID 11124748

206. Transport into the Mitochondria (Carnitine) (MAR01441)
   hexacosanoylcarnitine [cytosol] ⇌ hexacosanoylcarnitine [mitochondria]
   Genes: slc25a20

207. Heptadecanoate Transport into the Mitochondria (MAR01452), EC 1.1.1.88
   heptadecanoylcarnitine [cytosol] ⇌ heptadecanoylcarnitine [mitochondria]
   Genes: slc25a20
   Evidence: PMID 14598172

208. Lecithin-Cholesterol Acyltransferase (MAR01475), EC 2.3.1.43
   cholesterol + PC-LD pool → 2-lysolecithin pool + cholesterol-ester pool  (extracellular)
   Genes: lcat
   Evidence: PMID 11435418, 11966470

209. Transport into the Mitochondria (Carnitine) (MAR01482)
   tetracosanoylcarnitine [cytosol] ⇌ tetracosanoylcarnitine [mitochondria]
   Genes: slc25a20

210. Transport into the Mitochondria (Carnitine) (MAR01486), EC 4.4.1.5
   (6Z,9Z)-octadecadienoylcarnitine [cytosol] ⇌ (6Z,9Z)-octadecadienoylcarnitine [mitochondria]
   Genes: slc25a20

211. Transport into the Mitochondria (Carnitine) (MAR01487)
   linoleic-carnitine [cytosol] ⇌ linoleic-carnitine [mitochondria]
   Genes: slc25a20

212. Transport into the Mitochondria (Carnitine) (MAR01492)
   gamma-linolenoylcarnitine [cytosol] ⇌ gamma-linolenoylcarnitine [mitochondria]
   Genes: slc25a20

213. malonyl-CoA-acp transacylase, mitochondrial (MAR01517), EC 2.3.1.39
   [ACP] + malonyl-CoA ⇌ CoA + malonyl-[ACP]  (mitochondria)
   Genes: mcat
   Evidence: PMID 12882974

214. Transport into the Mitochondria (Carnitine) (MAR01559), EC 1.14.13.39
   (15Z)-tetracosenoylcarnitine [cytosol] ⇌ (15Z)-tetracosenoylcarnitine [mitochondria]
   Genes: slc25a20

215. Transport into the Cytosol from Peroxisome (Carnitine) (MAR01587)
   O-propanoylcarnitine [peroxisome] → O-propanoylcarnitine [cytosol]
   Evidence: PMID 7654220

216. Transport into the Mitochondria from Cytosol (Carnitine) (MAR01588)
   O-propanoylcarnitine [cytosol] ⇌ O-propanoylcarnitine [mitochondria]
   Genes: slc25a20
   Evidence: PMID 7654220

217. Pentadecanoate Transport into the Mitochondria (MAR01671), EC 4.2.1.17
   pentadecanoylcarnitine [cytosol] ⇌ pentadecanoylcarnitine [mitochondria]
   Genes: slc25a20
   Evidence: PMID 14598172

218. peroxisomal acyl-CoA thioesterase (MAR01675), EC 3.1.2.2
   H2O + (3R)-phytanoyl-CoA → CoA + H+ + (3R)-phytanic acid  (peroxisome)
   Genes: acot20 or acot21 or acot22
   Evidence: PMID 10944470

219. Transport into the Mitochondria (Carnitine) (MAR01721), EC 2.4.3.7
   (6Z,9Z,12Z,15Z)-octadecatetraenoylcarnitine [cytosol] ⇌ (6Z,9Z,12Z,15Z)-octadecatetraenoylcarnitine [mitochondria]
   Genes: slc25a20

220. Transport into the Mitochondria (Carnitine) (MAR01755)
   (9Z,12Z,15Z,18Z,21Z)-tetracosapentaenoylcarnitine [cytosol] ⇌ (9Z,12Z,15Z,18Z,21Z)-tetracosapentaenoylcarnitine [mitochondria]
   Genes: slc25a20

221. Transport into the Mitochondria (Carnitine) (MAR01763), EC 3.6.1.15
   (6Z,9Z,12Z,15Z,18Z)-tetracosapentaenoylcarnitine [cytosol] ⇌ (6Z,9Z,12Z,15Z,18Z)-tetracosapentaenoylcarnitine [mitochondria]
   Genes: slc25a20

222. Transport into the Mitochondria (Carnitine) (MAR01775)
   (9Z,12Z,15Z,18Z)-tetracosatetraenoylcarnitine [cytosol] ⇌ (9Z,12Z,15Z,18Z)-tetracosatetraenoylcarnitine [mitochondria]
   Genes: slc25a20

223. Transport into the Mitochondria (Carnitine) (MAR01799), EC 1.11.1.7
   (5Z,8Z,11Z,14Z,17Z)-eicosapentaenoylcarnitine [cytosol] ⇌ (5Z,8Z,11Z,14Z,17Z)-eicosapentaenoylcarnitine [mitochondria]
   Genes: slc25a20

224. Transport into the Mitochondria (Carnitine) (MAR01814), EC 2.7.1.28
   tetradecenoylcarnitine(5) [cytosol] ⇌ tetradecenoylcarnitine(5) [mitochondria]
   Genes: slc25a20

225. Long-Chain-Fatty-Acid-Coa Ligase (MAR02310), EC 6.2.1.3
   ATP + CoA + palmitolate → (2E)-hexadecenoyl-CoA + AMP + PPi  (endoplasmic reticulum)
   Genes: acsl4a or acsl3b or acsbg2 or slc27a2b or acsl1a or acsl6 or acsl5
   Evidence: PMID 8584017

226. Long-Chain-Fatty-Acid-Coa Ligase (MAR02313), EC 6.2.1.3
   ATP + CoA + 8 H+ + stearidonic acid → AMP + PPi + stearoyl-CoA  (endoplasmic reticulum)
   Genes: acsl4a or acsl3b or acsbg2 or slc27a2b or acsl1a or acsl6 or acsl5
   Evidence: PMID 8584017

227. Long-Chain-Fatty-Acid-Coa Ligase (MAR02314), EC 6.2.1.3
   ATP + CoA + linolenate → AMP + gamma-linolenoyl-CoA + PPi  (endoplasmic reticulum)
   Genes: acsl4a or acsl3b or acsbg2 or slc27a2b or acsl1a or acsl6 or acsl5
   Evidence: PMID 8584017

228. microsomal epoxide hydrolase (gamma-linolenoyl-CoA) (MAR03393), EC 3.3.2.9
   gamma-linolenoyl-CoA + H+ + malonyl-CoA → 3-oxo-dihomo-gamma-linolenoyl-CoA + CO2 + CoA  (endoplasmic reticulum)
   Genes: elovl5 or elovl1b or elovl6 or elovl2
   Evidence: PMID 10970790

229. long-chain-acyl-CoA dehydrogenase (MAR02381), EC 2.3.1.86
   3-oxooleoyl-CoA + CoA → acetyl-CoA + palmitoleoyl-CoA  (mitochondria)
   Genes: hadhb or acaa2

230. 3-hydroxyacyl-CoA dehydrogenase (MAR02492), EC 1.1.1.35
   (3S)-3-hydroxylinoleoyl-CoA + NAD+ ⇌ 3-oxolinoleoyl-CoA + H+ + NADH  (cytosol)
   Evidence: PMID 7846063

231. long-chain-fatty-acid-CoA ligase (MAR02786), EC 6.2.1.3
   ATP + CoA + linoleate → AMP + linoleoyl-CoA + PPi  (mitochondria)
   Genes: acsl4a or acsl3b or acsl1a or acsl6 or acsl5
   Evidence: PMID 10479480, 10675551, 11707336, 9784915

232. Beta Oxidation of Fatty Acid (MAR00785), EC 4.2.1.74
   5 CoA + 3 FAD + 5 H2O + linoleoyl-CoA + 5 NAD+ → 5 acetyl-CoA + 3 FADH2 + 5 H+ + 5 NADH + octanoyl-CoA  (mitochondria)
   Genes: acadm or acads

233. Fatty Acid Beta Oxidation (C18:2->C18:2Oh), Mitochondrial (MAR05357)
   FAD + H2O + linoleoyl-CoA → FADH2 + 3-hydroxyoctadecadienoyl-CoA  (mitochondria)
   Genes: acadvl and (hadhaa or hadhab)
   Evidence: PMID 9510849

234. Transport of 3-hydroxyoctadecadienoyl-CoA from Mitochondria into Cytosol (MAR06688)
   3-hydroxyoctadecadienoyl-CoA [mitochondria] ⇌ 3-hydroxyoctadecadienoyl-CoA [cytosol]
   Genes: dbi
   Evidence: PMID 20511713, 11859412, 16908521, 8001684

235. long-chain-fatty-acid-CoA ligase (MAR02802), EC 6.2.1.3
   ATP + CoA + linoleate → AMP + linoleoyl-CoA + PPi  (peroxisome)
   Genes: acsl4a or acsl3b or slc27a2b or acsl1a or acsl6 or acsl5
   Evidence: PMID 10479480, 10675551, 11707336, 9784915

236. palmitoyl-CoA:L-carnitine O-palmitoyltransferase (MAR02122), EC 2.3.1.21
   L-carnitine + linoleoyl-CoA → CoA + linoleic-carnitine  (peroxisome)
   Genes: (cpt1aa or cpt1ab) and cpt2
   Evidence: PMID 1735445, 1988962, 2355017, 6361812, 7892212

237. 3-hydroxyacyl-CoA dehydrogenase (MAR02820), EC 1.1.1.35
   (3S)-3-hydroxy-cis,cis-palmito-7,10-dienoyl-CoA + NAD+ ⇌ 3-oxo-cis,cis-7,10-hexadecadienoyl-CoA + H+ + NADH  (cytosol)
   Evidence: PMID 10407780, 7775433

238. 3-hydroxyacyl-CoA dehydrogenase (MAR02826), EC 1.1.1.35
   3(S)-hydroxy-(5Z,8Z)-tetradecadienoyl-CoA + NAD+ ⇌ 3-oxo-cis,cis-5,8-tetradecadienoyl-CoA + H+ + NADH  (cytosol)
   Evidence: PMID 11451959

239. 3-hydroxyacyl-CoA dehydrogenase (MAR02828), EC 1.1.1.35
   (3S)-3-hydroxydodec-cis-6-enoyl-CoA + NAD+ ⇌ 3-oxolaur-6-cis-enoyl-CoA + H+ + NADH  (cytosol)
   Evidence: PMID 11451959

240. 3-hydroxyacyl-CoA dehydrogenase (MAR03266), EC 1.1.1.35
   (S)-3-hydroxypalmitoleoyl-CoA + NAD+ ⇌ 3-oxopalmitoleoyl-CoA + H+ + NADH  (cytosol)
   Evidence: PMID 11427448, 7923814, 8319713, 9920399

241. 3-hydroxyacyl-CoA dehydrogenase (MAR03267), EC 1.1.1.35
   cis-(3S)-hydroxytetradec-7-enoyl-CoA + NAD+ ⇌ 3-oxomyrist-7-enoyl-CoA + H+ + NADH  (cytosol)
   Evidence: PMID 11427448, 7923814, 8319713, 9920399

242. 3-hydroxyacyl-CoA dehydrogenase (MAR03268), EC 1.1.1.35
   NAD+ + 3(S)-3-hydroxydodecen-(5Z)-oyl-CoA ⇌ H+ + NADH + 3-oxolaur-cis-5-enoyl-CoA  (cytosol)
   Evidence: PMID 11427448

243. long-chain-fatty-acid-CoA ligase (MAR03273), EC 6.2.1.3
   ATP + CoA + palmitolate → AMP + palmitoleoyl-CoA + PPi  (mitochondria)
   Genes: acsl4a or acsl3b or acsl1a or acsl6 or acsl5
   Evidence: PMID 10479480, 9784915

244. long-chain-fatty-acid-CoA ligase (MAR03274), EC 6.2.1.3
   ATP + CoA + palmitolate → AMP + palmitoleoyl-CoA + PPi  (peroxisome)
   Genes: acsl4a or acsl3b or slc27a2b or acsl1a or acsl6 or acsl5
   Evidence: PMID 10479480, 9784915

245. acyl-CoA dehydrogenase long chain (trans,cis-dodeca-2,5-dienoyl-CoA) (MAR03291), EC 1.3.8.7, 1.3.8.8, 1.3.8.9
   FADH2 + trans,cis-dodeca-2,5-dienoyl-CoA ⇌ (5Z)-dodecenoyl-CoA + FAD  (mitochondria)
   Genes: acadl
   Evidence: PMID 1047780, 11135616, 8973539

246. medium-chain acyl-CoA dehydrogenase (trans,cis-dodeca-2,5-dienoyl-CoA) (MAR03295), EC 1.3.8.7, 1.3.8.8, 1.3.8.9
   FADH2 + trans,cis-dodeca-2,5-dienoyl-CoA ⇌ (5Z)-dodecenoyl-CoA + FAD  (peroxisome)
   Genes: acox3 or acox1
   Evidence: PMID 1047780, 11135616, 8973539

247. enoyl-CoA hydratase (MAR03297), EC 4.2.1.17
   H2O + trans,cis-dodeca-2,5-dienoyl-CoA ⇌ 3(S)-3-hydroxydodecen-(5Z)-oyl-CoA  (mitochondria)
   Genes: hadhaa or hadhab or echs1 or hadhb
   Evidence: PMID 10407780, 7923814, 9568246, 9920399

248. 3-hydroxyacyl-CoA dehydrogenase (MAR03269), EC 1.1.1.35
   NAD+ + 3(S)-3-hydroxydodecen-(5Z)-oyl-CoA ⇌ H+ + NADH + 3-oxolaur-cis-5-enoyl-CoA  (mitochondria)
   Genes: hadhaa or hadhab or hsd17b10
   Evidence: PMID 11427448

249. enoyl-CoA hydratase (MAR03299), EC 4.2.1.17
   H2O + trans,cis-dodeca-2,5-dienoyl-CoA ⇌ 3(S)-3-hydroxydodecen-(5Z)-oyl-CoA  (peroxisome)
   Genes: ehhadh
   Evidence: PMID 10407780, 7923814, 9568246, 9920399

250. 3-hydroxyacyl-CoA dehydrogenase (MAR03270), EC 1.1.1.35
   NAD+ + 3(S)-3-hydroxydodecen-(5Z)-oyl-CoA ⇌ H+ + NADH + 3-oxolaur-cis-5-enoyl-CoA  (peroxisome)
   Genes: ehhadh or hsd17b4
   Evidence: PMID 11427448

251. acyl-CoA oxidase (MAR03371), EC 1.3.3.6
   (5Z,8Z)-tetradecadienoyl-CoA + O2 → H2O2 + trans-2-cis,cis-5,8-tetradecatrienoyl-CoA  (mitochondria)
   Genes: acox1
   Evidence: PMID 10407780, 7775433

252. dodecenoyl-CoA isomerase (MAR03374), EC 5.3.3.8
   trans-2-cis,cis-5,8-tetradecatrienoyl-CoA ⇌ (3E,5Z,8Z)-tetradecatrienoyl-CoA  (mitochondria)
   Genes: eci1 or eci2
   Evidence: PMID 10407780, 7775433

253. enoyl-CoA hydratase ((3E,5Z,8Z)-tetradecatrienoyl-CoA) (MAR03376), EC 2.3.1.16
   (3E,5Z,8Z)-tetradecatrienoyl-CoA ⇌ trans-2-cis,cis-4,8-tetradecatrienoyl-CoA  (mitochondria)
   Genes: ech1
   Evidence: PMID 10407780, 7775433

254. 2,4-dienoyl-CoA reductase (nadph) (MAR03377), EC 1.3.1.34
   H+ + NADPH + trans-2-cis,cis-4,8-tetradecatrienoyl-CoA ⇌ NADP+ + trans-3-cis-8-tetradecadienoyl-CoA  (mitochondria)
   Genes: decr1
   Evidence: PMID 10407780, 7775433

255. dodecenoyl-CoA isomerase (MAR03378), EC 5.3.3.8
   trans-2-cis-8-tetradecadienoyl-CoA ⇌ trans-3-cis-8-tetradecadienoyl-CoA  (mitochondria)
   Genes: eci1 or eci2
   Evidence: PMID 10407780, 7775433

256. enoyl-CoA hydratase (MAR03379), EC 4.2.1.17
   H2O + trans-2-cis-8-tetradecadienoyl-CoA ⇌ (3S)-3-hydroxy-cis-8-tetradecenoyl-CoA  (mitochondria)
   Genes: hadhaa or hadhab or echs1 or hadhb
   Evidence: PMID 10407780, 7775433

257. 3-hydroxyacyl-CoA dehydrogenase (MAR03380), EC 1.1.1.35
   NAD+ + (3S)-3-hydroxy-cis-8-tetradecenoyl-CoA ⇌ H+ + NADH + 3-oxo-cis-8-tetradecenoyl-CoA  (mitochondria)
   Genes: hadhaa or hadhab or hsd17b10
   Evidence: PMID 10407780, 7775433

258. phytanate-CoA ligase (MAR03388), EC 6.2.1.24
   ATP + CoA + (3S)-phytanic acid → AMP + PPi + 3(S)-phytanoyl-CoA  (cytosol)
   Evidence: PMID 11356164

259. phytanate-CoA ligase (MAR03389), EC 6.2.1.24
   ATP + CoA + (3S)-phytanic acid → AMP + PPi + 3(S)-phytanoyl-CoA  (peroxisome)
   Genes: slc27a2b
   Evidence: PMID 11356164

260. phytanoyl-CoA dioxygenase (MAR03384), EC 1.14.11.18
   AKG + O2 + 3(S)-phytanoyl-CoA → CO2 + succinate + 3(S)-2-hydroxyphytanoyl-CoA  (peroxisome)
   Genes: phyh
   Evidence: PMID 8954107

261. 2-hydroxyacyl-CoA lyase (3(S)-2-hydroxyphytanoyl-CoA) (MAR03385), EC 1.2.1.3
   3(S)-2-hydroxyphytanoyl-CoA ⇌ 2(S)-pristanal + formyl-CoA  (peroxisome)
   Genes: hacl1
   Evidence: PMID 10468558

262. Long-Chain-Aldehyde Dehydrogenase (MAR03386), EC 1.2.1.48
   2(S)-pristanal + H2O + NAD+ ⇌ 2 H+ + NADH + (2S)-pristanic acid  (peroxisome)
   Genes: aldh3a2a or aldh3a2b
   Evidence: PMID 11356164, 9662422

263. long-chain-fatty-acid-CoA ligase (MAR03387), EC 6.2.1.3
   ATP + CoA + (2S)-pristanic acid → (2S)-pristanoyl-CoA + AMP + PPi  (peroxisome)
   Genes: slc27a2b
   Evidence: PMID 11060359, 11356164

264. Fatty Acid Activation (C15), Peroxisomal (MAR05183)
   ATP + CoA + (2S)-pristanic acid → AMP + PPi + pristanoyl-CoA  (peroxisome)
   Genes: slc27a2b
   Evidence: PMID 11591435, 10198260

265. Peroxisomal Lumped Long Chain Fatty Acid Oxidation (MAR01600), EC 3.1.4.17
   3 CoA + 2 FAD + 3 H2O + 3 NAD+ + pristanoyl-CoA → acetyl-CoA + 2 FADH2 + 5 H+ + 3 NADH + 2 propanoyl-CoA + 4,8-dimethylnonanoyl-CoA  (peroxisome)
   Genes: acaa1 and acox3 and ehhadh and hsd17b4
   Evidence: PMID 11591435, 12814641, 15599942, 1679347, 7487879, 8188243

266. Carnitine Dimethyl Nonanoyl Transferase, Revsible, Peroxisomal (MAR00139), EC 2.3.1.7
   L-carnitine + 4,8-dimethylnonanoyl-CoA ⇌ 4,8-dimethylnonanoylcarnitine + CoA  (peroxisome)
   Genes: crot or crata
   Evidence: PMID 15464416, 7829107

267. peroxisomal acyl-CoA thioesterase (MAR01674), EC 3.1.2.2
   H2O + pristanoyl-CoA → CoA + H+ + (2S)-pristanic acid  (peroxisome)
   Genes: acot20 or acot21 or acot22
   Evidence: PMID 10944470

268. Fatty Acid Beta Oxidation (C15Br->C13Br), Peroxisomal (MAR05184)
   CoA + FAD + H2O + NAD+ + pristanoyl-CoA → 4,8,12-trimethyltridecanoyl-CoA + FADH2 + H+ + NADH + propanoyl-CoA  (peroxisome)
   Genes: acaa1 and acox3 and ehhadh and hsd17b4
   Evidence: PMID 11591435

269. Fatty Acid Beta Oxidation (C13Br->C11Br), Peroxisomal (MAR05108)
   4,8,12-trimethyltridecanoyl-CoA + CoA + FAD + H2O + NAD+ → acetyl-CoA + FADH2 + H+ + NADH + 2,6,10-trimethyl undecanoyl-CoA  (peroxisome)
   Genes: acaa1 and acox3 and ehhadh and hsd17b4
   Evidence: PMID 11591435

270. Fatty Acid Beta Oxidation (C11Br->C9Br), Peroxisomal (MAR05028)
   CoA + FAD + H2O + NAD+ + 2,6,10-trimethyl undecanoyl-CoA → FADH2 + H+ + NADH + propanoyl-CoA + 4,8-dimethylnonanoyl-CoA  (peroxisome)
   Genes: acaa1 and acox3 and ehhadh and hsd17b4
   Evidence: PMID 11591435

271. leukotriene-B4 20-monooxygenase ((2R)-pristanic acid) (MAR03390), EC 1.14.14.94
   (2R)-pristanic acid + ATP + CoA → (2R)-pristanoyl-CoA + AMP + PPi  (cytosol)
   Evidence: PMID 11356164

272. ELOVL fatty acid elongase (trans-2-cis,cis,cis-8,11,14-eicosatetraenoyl-CoA) (MAR03394), EC 3.3.2.9
   H+ + NADPH + trans-2-cis,cis,cis-8,11,14-eicosatetraenoyl-CoA ⇌ dihomo-gamma-linolenoyl-CoA + NADP+  (endoplasmic reticulum)
   Genes: elovl1b
   Evidence: PMID 10970790

273. ELOVL fatty acid elongase (dihomo-gamma-linolenoyl-CoA) (MAR03494), EC 2.3.1.199
   dihomo-gamma-linolenoyl-CoA + H+ + malonyl-CoA → 3-oxo-docosa-cis,cis,cis-10,13,16-trienoyl-CoA + CO2 + CoA  (endoplasmic reticulum)
   Genes: elovl5 or elovl1b or elovl6 or elovl2
   Evidence: PMID 10970790

274. ELOVL fatty acid elongase (3-oxo-docosa-cis,cis,cis-10,13,16-trienoyl-CoA) (MAR03495), EC 6.2.1.3
   3-oxo-docosa-cis,cis,cis-10,13,16-trienoyl-CoA + H+ + NADPH ⇌ 3(S)-hydroxy-10,13,16-all-cis-docosatrienoyl-CoA + NADP+  (endoplasmic reticulum)
   Genes: elovl1b
   Evidence: PMID 10970790

275. ELOVL fatty acid elongase (3(S)-hydroxy-10,13,16-all-cis-docosatrienoyl-CoA) (MAR03496), EC 1.3.1.70
   3(S)-hydroxy-10,13,16-all-cis-docosatrienoyl-CoA ⇌ H2O + trans,cis,cis,cis-2,10,13,16-docosatetraenoyl-CoA  (endoplasmic reticulum)
   Genes: elovl1b
   Evidence: PMID 10970790

276. ELOVL fatty acid elongase (trans,cis,cis,cis-2,10,13,16-docosatetraenoyl-CoA) (MAR03497), EC 2.3.1.16
   H+ + NADPH + trans,cis,cis,cis-2,10,13,16-docosatetraenoyl-CoA ⇌ 10,13,16-docosatrienoyl-CoA + NADP+  (endoplasmic reticulum)
   Genes: elovl1b
   Evidence: PMID 10970790

277. microsomal epoxide hydrolase ((6Z,9Z,12Z,15Z)-octadecatetraenoyl-CoA) (MAR03399), EC 3.3.2.9
   (6Z,9Z,12Z,15Z)-octadecatetraenoyl-CoA + H+ + malonyl-CoA → 3-keto-eicosa-8,11,14,17-all-cis-tetraenoyl-CoA + CO2 + CoA  (endoplasmic reticulum)
   Genes: elovl5 or elovl1b or elovl6 or elovl2
   Evidence: PMID 10970790

278. ELOVL fatty acid elongase (3-keto-eicosa-8,11,14,17-all-cis-tetraenoyl-CoA) (MAR03401), EC 3.1.3.59
   3-keto-eicosa-8,11,14,17-all-cis-tetraenoyl-CoA + H+ + NADPH ⇌ 3(S)-hydroxy-all-cis-8,11,14,17-eicosatetraenoyl-CoA + NADP+  (endoplasmic reticulum)
   Genes: elovl1b
   Evidence: PMID 10970790

279. ELOVL fatty acid elongase (3(S)-hydroxy-all-cis-8,11,14,17-eicosatetraenoyl-CoA) (MAR03402), EC 2.3.1.199
   3(S)-hydroxy-all-cis-8,11,14,17-eicosatetraenoyl-CoA ⇌ eicosa-(2E,8Z,11Z,14Z,17Z)-pentaenoyl-CoA + H2O  (endoplasmic reticulum)
   Genes: elovl1b
   Evidence: PMID 10970790

280. ELOVL fatty acid elongase (eicosa-(2E,8Z,11Z,14Z,17Z)-pentaenoyl-CoA) (MAR03395), EC 2.3.1.199
   eicosa-(2E,8Z,11Z,14Z,17Z)-pentaenoyl-CoA + H+ + NADPH ⇌ (8Z,11Z,14Z,17Z)-eicosatetraenoyl-CoA + NADP+  (endoplasmic reticulum)
   Genes: elovl1b
   Evidence: PMID 10970790

281. ELOVL fatty acid elongase ((8Z,11Z,14Z,17Z)-eicosatetraenoyl-CoA) (MAR03500), EC 2.3.1.199
   (8Z,11Z,14Z,17Z)-eicosatetraenoyl-CoA + H+ + malonyl-CoA → 3-oxo-docosa-10,13,16,19-all-cis-tetraenoyl-CoA + CO2 + CoA  (endoplasmic reticulum)
   Genes: elovl5 or elovl1b or elovl6 or elovl2
   Evidence: PMID 10970790

282. ELOVL fatty acid elongase (3-oxo-docosa-10,13,16,19-all-cis-tetraenoyl-CoA) (MAR03502), EC 6.2.1.3
   3-oxo-docosa-10,13,16,19-all-cis-tetraenoyl-CoA + H+ + NADPH ⇌ 3(S)-hydroxy-docosa-10,13,16,19-all-cis-tetraenoyl-CoA + NADP+  (endoplasmic reticulum)
   Genes: elovl1b
   Evidence: PMID 10970790

283. ELOVL fatty acid elongase (MAR03504), EC 2.3.1.199
   3(S)-hydroxy-docosa-10,13,16,19-all-cis-tetraenoyl-CoA ⇌ H2O + trans,cis,cis,cis,cis-2,10,13,16,19-docosapentaenoyl-CoA  (endoplasmic reticulum)
   Genes: elovl1b
   Evidence: PMID 10970790

284. ELOVL fatty acid elongase (MAR03499), EC 1.1.1.35
   H+ + NADPH + trans,cis,cis,cis,cis-2,10,13,16,19-docosapentaenoyl-CoA ⇌ 10,13,16,19-docosatetraenoyl-CoA + NADP+  (endoplasmic reticulum)
   Genes: elovl1b
   Evidence: PMID 10970790

285. ELOVL fatty acid elongase (10,13,16,19-docosatetraenoyl-CoA) (MAR03516), EC 2.3.1.199
   10,13,16,19-docosatetraenoyl-CoA + H+ + malonyl-CoA → 3-oxo-tetracosa-12,15,18,21-all-cis-tetraenoyl-CoA + CO2 + CoA  (endoplasmic reticulum)
   Genes: elovl5 or elovl1b or elovl6 or elovl2
   Evidence: PMID 10970790

286. ELOVL fatty acid elongase (3-oxo-tetracosa-12,15,18,21-all-cis-tetraenoyl-CoA) (MAR03518), EC 2.3.1.199
   3-oxo-tetracosa-12,15,18,21-all-cis-tetraenoyl-CoA + H+ + NADPH ⇌ 3(S)-hydroxy-tetracosa-12,15,18,21-all-cis-tetraenoyl-CoA + NADP+  (endoplasmic reticulum)
   Genes: elovl1b
   Evidence: PMID 10970790

287. ELOVL fatty acid elongase (3-oxo-tetracosa-9,12,15,18-all-cis-tetraenoyl-CoA) (MAR03474), EC 6.2.1.3
   3-oxo-tetracosa-9,12,15,18-all-cis-tetraenoyl-CoA + H+ + NADPH ⇌ 3(S)-hydroxy-tetracosa-12,15,18,21-all-cis-tetraenoyl-CoA + NADP+  (endoplasmic reticulum)
   Genes: elovl1b
   Evidence: PMID 10970790

288. ELOVL fatty acid elongase (MAR03479), EC 2.3.1.199
   3(S)-hydroxy-tetracosa-12,15,18,21-all-cis-tetraenoyl-CoA ⇌ 2-trans-9,12,15,18-all-cis-tetracosapentaenoyl-CoA + H2O  (endoplasmic reticulum)
   Genes: elovl1b
   Evidence: PMID 10970790

289. ELOVL fatty acid elongase (2-trans-9,12,15,18-all-cis-tetracosapentaenoyl-CoA) (MAR03442), EC 2.3.1.199
   2-trans-9,12,15,18-all-cis-tetracosapentaenoyl-CoA + H+ + NADPH ⇌ (9Z,12Z,15Z,18Z)-tetracosatetraenoyl-CoA + NADP+  (endoplasmic reticulum)
   Genes: elovl1b
   Evidence: PMID 10970790

290. ELOVL fatty acid elongase (MAR03535), EC 2.3.1.199
   3(S)-hydroxy-tetracosa-12,15,18,21-all-cis-tetraenoyl-CoA ⇌ H2O + trans,cis,cis,cis,cis-2,12,15,18,21-tetracosapentaenoyl-CoA  (endoplasmic reticulum)
   Genes: elovl1b
   Evidence: PMID 10970790

291. ELOVL fatty acid elongase (MAR03507), EC 2.3.1.199
   H+ + NADPH + trans,cis,cis,cis,cis-2,12,15,18,21-tetracosapentaenoyl-CoA ⇌ 12,15,18,21-tetracosatetraenoyl-CoA + NADP+  (endoplasmic reticulum)
   Genes: elovl1b
   Evidence: PMID 10970790

292. long-chain-aldehyde dehydrogenase ((5Z,8Z,11Z,14Z,17Z)-eicosapentaenoyl-CoA) (MAR03404), EC 1.2.1.48
   (5Z,8Z,11Z,14Z,17Z)-eicosapentaenoyl-CoA + H+ + malonyl-CoA → 3-oxo-docosa-7,10,13,16,19-all-cis-pentaenoyl-CoA + CO2 + CoA  (endoplasmic reticulum)
   Genes: elovl5 or elovl1b or elovl6 or elovl2
   Evidence: PMID 10970790

293. ELOVL fatty acid elongase (3-oxo-docosa-7,10,13,16,19-all-cis-pentaenoyl-CoA) (MAR03405), EC 6.2.1.24
   3-oxo-docosa-7,10,13,16,19-all-cis-pentaenoyl-CoA + H+ + NADPH ⇌ 3(S)-hydroxy-docosa-7,10,13,16,19-all-cis-pentaenoyl-CoA + NADP+  (endoplasmic reticulum)
   Genes: elovl1b
   Evidence: PMID 10970790